# Zpz_sc00888.1.g00090.1.sm.mk targets (part 1 of 8)

Organism: Zoysia pacifica
Source: PlantRegMap
Method: promoter motif matches that lie in conserved elements or pass the FunTFBS conservation filter

Targets with a functional binding site (FunTFBS) (1121):
Zpz_sc00001.1.g00410.1.am.mkhc, Zpz_sc00001.1.g00490.1.sm.mkhc, Zpz_sc00001.1.g00840.1.am.mk, Zpz_sc00001.1.g01780.1.sm.mkhc, Zpz_sc00001.1.g02400.1.sm.mk, Zpz_sc00001.1.g02970.1.sm.mkhc, Zpz_sc00001.1.g03210.1.sm.mkhc, Zpz_sc00002.1.g01390.1.am.mk, Zpz_sc00002.1.g01410.1.am.mk, Zpz_sc00003.1.g00850.1.am.mk, Zpz_sc00003.1.g01180.1.am.mk, Zpz_sc00003.1.g01360.1.sm.mkhc, Zpz_sc00003.1.g01470.1.am.mk, Zpz_sc00003.1.g01840.1.sm.mkhc, Zpz_sc00003.1.g02030.1.sm.mkhc, Zpz_sc00003.1.g02170.1.am.mk, Zpz_sc00003.1.g02180.1.am.mk, Zpz_sc00004.1.g00020.1.am.mk, Zpz_sc00004.1.g00030.1.am.mk, Zpz_sc00004.1.g00400.1.sm.mkhc, Zpz_sc00004.1.g00540.1.am.mk, Zpz_sc00005.1.g00160.1.sm.mkhc, Zpz_sc00005.1.g00250.1.am.mkhc, Zpz_sc00006.1.g00490.1.am.mk, Zpz_sc00006.1.g00630.1.sm.mk,
Zpz_sc00007.1.g00040.1.am.mkhc, Zpz_sc00007.1.g00870.1.am.mk, Zpz_sc00007.1.g00880.1.sm.mkhc, Zpz_sc00007.1.g01470.1.am.mk, Zpz_sc00007.1.g01730.1.sm.mkhc, Zpz_sc00007.1.g01740.1.am.mk, Zpz_sc00008.1.g00500.1.am.mk, Zpz_sc00008.1.g01030.1.sm.mkhc, Zpz_sc00011.1.g00640.1.sm.mk, Zpz_sc00012.1.g00390.1.am.mk, Zpz_sc00012.1.g00620.1.am.mk, Zpz_sc00013.1.g00630.1.am.mk, Zpz_sc00013.1.g00730.1.am.mkhc, Zpz_sc00013.1.g01030.1.sm.mk, Zpz_sc00013.1.g01170.1.am.mk, Zpz_sc00015.1.g00320.1.am.mk, Zpz_sc00015.1.g00460.1.am.mk, Zpz_sc00016.1.g00030.1.sm.mkhc, Zpz_sc00016.1.g00470.1.am.mk, Zpz_sc00016.1.g00480.1.am.mk, Zpz_sc00016.1.g00870.1.sm.mkhc, Zpz_sc00016.1.g01490.1.sm.mkhc, Zpz_sc00017.1.g00500.1.am.mk, Zpz_sc00017.1.g01330.1.am.mk, Zpz_sc00018.1.g00360.1.sm.mkhc,
Zpz_sc00018.1.g00820.1.sm.mkhc, Zpz_sc00019.1.g00480.1.sm.mk, Zpz_sc00020.1.g00010.1.am.mk, Zpz_sc00020.1.g00550.1.sm.mkhc, Zpz_sc00020.1.g00780.1.sm.mkhc, Zpz_sc00020.1.g00850.1.sm.mkhc, Zpz_sc00024.1.g00040.1.am.mk, Zpz_sc00024.1.g00050.1.am.mk, Zpz_sc00024.1.g00220.1.am.mk, Zpz_sc00026.1.g01160.1.sm.mkhc, Zpz_sc00027.1.g00550.1.am.mk, Zpz_sc00030.1.g00650.1.sm.mk, Zpz_sc00032.1.g00190.1.sm.mk, Zpz_sc00032.1.g00630.1.am.mkhc, Zpz_sc00036.1.g00030.1.sm.mkhc, Zpz_sc00036.1.g00870.1.sm.mk, Zpz_sc00036.1.g00990.1.sm.mkhc, Zpz_sc00036.1.g01020.1.sm.mkhc, Zpz_sc00037.1.g00110.1.am.mk, Zpz_sc00037.1.g00230.1.sm.mkhc, Zpz_sc00037.1.g00270.1.sm.mk, Zpz_sc00045.1.g00200.1.sm.mkhc, Zpz_sc00045.1.g00700.1.sm.mkhc, Zpz_sc00046.1.g00030.1.am.mk, Zpz_sc00046.1.g00430.1.sm.mkhc,
Zpz_sc00046.1.g00560.1.am.mkhc, Zpz_sc00047.1.g00630.1.am.mk, Zpz_sc00047.1.g00640.1.sm.mkhc, Zpz_sc00048.1.g00630.1.sm.mk, Zpz_sc00049.1.g00250.1.am.mk, Zpz_sc00050.1.g00060.1.sm.mkhc, Zpz_sc00050.1.g00180.1.am.mkhc, Zpz_sc00050.1.g00190.1.am.mk, Zpz_sc00051.1.g00030.1.am.mkhc, Zpz_sc00052.1.g00180.1.am.mkhc, Zpz_sc00055.1.g00840.1.sm.mk, Zpz_sc00057.1.g00340.1.am.mkhc, Zpz_sc00060.1.g00040.1.sm.mkhc, Zpz_sc00060.1.g00220.1.am.mk, Zpz_sc00060.1.g00370.1.sm.mkhc, Zpz_sc00060.1.g00800.1.am.mk, Zpz_sc00062.1.g00680.1.sm.mkhc, Zpz_sc00064.1.g00090.1.am.mkhc, Zpz_sc00064.1.g00130.1.am.mk, Zpz_sc00064.1.g00150.1.sm.mk, Zpz_sc00065.1.g00030.1.sm.mkhc, Zpz_sc00067.1.g00270.1.sm.mk, Zpz_sc00074.1.g00690.1.sm.mk, Zpz_sc00074.1.g00700.1.am.mk, Zpz_sc00077.1.g00520.1.am.mkhc,
Zpz_sc00077.1.g00540.1.sm.mkhc, Zpz_sc00080.1.g00220.1.am.mkhc, Zpz_sc00080.1.g00230.1.am.mk, Zpz_sc00081.1.g00140.1.am.mk, Zpz_sc00083.1.g00250.1.sm.mkhc, Zpz_sc00084.1.g00020.1.am.mk, Zpz_sc00086.1.g00320.1.sm.mk, Zpz_sc00086.1.g00330.1.am.mk, Zpz_sc00088.1.g00060.1.am.mkhc, Zpz_sc00088.1.g00100.1.am.mk, Zpz_sc00088.1.g00440.1.sm.mkhc, Zpz_sc00090.1.g00170.1.sm.mkhc, Zpz_sc00090.1.g00370.1.am.mk, Zpz_sc00090.1.g00610.1.sm.mkhc, Zpz_sc00091.1.g00610.1.am.mk, Zpz_sc00095.1.g00420.1.am.mk, Zpz_sc00095.1.g00730.1.sm.mkhc, Zpz_sc00095.1.g00740.1.am.mk, Zpz_sc00096.1.g00310.1.sm.mkhc, Zpz_sc00096.1.g00500.1.sm.mkhc, Zpz_sc00097.1.g00060.1.sm.mk, Zpz_sc00097.1.g00150.1.sm.mkhc, Zpz_sc00097.1.g00550.1.sm.mkhc, Zpz_sc00097.1.g00740.1.sm.mkhc, Zpz_sc00099.1.g00300.1.am.mk,
Zpz_sc00101.1.g00010.1.sm.mkhc, Zpz_sc00104.1.g00240.1.am.mk, Zpz_sc00106.1.g00060.1.sm.mkhc, Zpz_sc00107.1.g00200.1.am.mkhc, Zpz_sc00108.1.g00160.1.am.mk, Zpz_sc00108.1.g00170.1.sm.mkhc, Zpz_sc00109.1.g00260.1.sm.mkhc, Zpz_sc00109.1.g00380.1.am.mk, Zpz_sc00109.1.g00540.1.sm.mkhc, Zpz_sc00109.1.g00570.1.sm.mkhc, Zpz_sc00109.1.g00580.1.am.mkhc, Zpz_sc00110.1.g00110.1.am.mkhc, Zpz_sc00113.1.g00460.1.am.mk, Zpz_sc00113.1.g00710.1.am.mk, Zpz_sc00116.1.g00190.1.sm.mk, Zpz_sc00117.1.g00100.1.sm.mkhc, Zpz_sc00119.1.g00310.1.sm.mkhc, Zpz_sc00120.1.g00390.1.sm.mkhc, Zpz_sc00121.1.g00290.1.sm.mkhc, Zpz_sc00121.1.g00480.1.am.mk, Zpz_sc00121.1.g00530.1.am.mkhc, Zpz_sc00121.1.g00540.1.am.mk, Zpz_sc00121.1.g00560.1.sm.mkhc, Zpz_sc00121.1.g00630.1.am.mkhc, Zpz_sc00127.1.g00290.1.sm.mkhc,
Zpz_sc00127.1.g00300.1.sm.mk, Zpz_sc00127.1.g00320.1.sm.mkhc, Zpz_sc00127.1.g00620.1.sm.mkhc, Zpz_sc00130.1.g00050.1.am.mk, Zpz_sc00130.1.g00070.1.am.mk, Zpz_sc00130.1.g00180.1.sm.mkhc, Zpz_sc00130.1.g00270.1.sm.mkhc, Zpz_sc00131.1.g00130.1.am.mk, Zpz_sc00135.1.g00250.1.am.mk, Zpz_sc00135.1.g00330.1.am.mkhc, Zpz_sc00136.1.g00150.1.am.mk, Zpz_sc00140.1.g00220.1.sm.mkhc, Zpz_sc00140.1.g00380.1.am.mkhc, Zpz_sc00140.1.g00440.1.sm.mkhc, Zpz_sc00145.1.g00370.1.sm.mkhc, Zpz_sc00146.1.g00530.1.sm.mkhc, Zpz_sc00146.1.g00560.1.sm.mk, Zpz_sc00146.1.g00690.1.am.mk, Zpz_sc00148.1.g00090.1.sm.mk, Zpz_sc00148.1.g00100.1.sm.mkhc, Zpz_sc00148.1.g00320.1.sm.mk, Zpz_sc00148.1.g00330.1.es.mkhc, Zpz_sc00148.1.g00510.1.sm.mkhc, Zpz_sc00155.1.g00330.1.am.mkhc, Zpz_sc00155.1.g00550.1.sm.mk,
Zpz_sc00155.1.g00560.1.sm.mk, Zpz_sc00157.1.g00550.1.am.mk, Zpz_sc00157.1.g00560.1.sm.mkhc, Zpz_sc00164.1.g00050.1.sm.mkhc, Zpz_sc00164.1.g00250.1.sm.mk, Zpz_sc00164.1.g00260.1.sm.mkhc, Zpz_sc00165.1.g00130.1.sm.mk, Zpz_sc00165.1.g00140.1.am.mk, Zpz_sc00165.1.g00610.1.am.mk, Zpz_sc00166.1.g00030.1.am.mk, Zpz_sc00167.1.g00110.1.am.mkhc, Zpz_sc00167.1.g00250.1.am.mk, Zpz_sc00167.1.g00260.1.am.mk, Zpz_sc00168.1.g00100.1.sm.mkhc, Zpz_sc00174.1.g00230.1.sm.mkhc, Zpz_sc00181.1.g00140.1.am.mk, Zpz_sc00181.1.g00450.1.sm.mk, Zpz_sc00186.1.g00150.1.sm.mkhc, Zpz_sc00187.1.g00390.1.sm.mkhc, Zpz_sc00187.1.g00400.1.am.mk, Zpz_sc00192.1.g00040.1.am.mk, Zpz_sc00192.1.g00280.1.sm.mk, Zpz_sc00194.1.g00180.1.sm.mk, Zpz_sc00197.1.g00480.1.am.mkhc, Zpz_sc00200.1.g00460.1.sm.mkhc,
Zpz_sc00200.1.g00550.1.am.mk, Zpz_sc00206.1.g00160.1.am.mk, Zpz_sc00206.1.g00460.1.sm.mk, Zpz_sc00206.1.g00470.1.sm.mkhc, Zpz_sc00206.1.g00500.1.am.mk, Zpz_sc00209.1.g00280.1.sm.mkhc, Zpz_sc00209.1.g00450.1.sm.mkhc, Zpz_sc00209.1.g00550.1.sm.mkhc, Zpz_sc00219.1.g00110.1.am.mk, Zpz_sc00223.1.g00110.1.sm.mkhc, Zpz_sc00224.1.g00200.1.sm.mkhc, Zpz_sc00225.1.g00170.1.sm.mk, Zpz_sc00225.1.g00180.1.sm.mk, Zpz_sc00232.1.g00210.1.sm.mkhc, Zpz_sc00235.1.g00500.1.sm.mkhc, Zpz_sc00235.1.g00510.1.sm.mkhc, Zpz_sc00237.1.g00550.1.am.mk, Zpz_sc00238.1.g00550.1.sm.mk, Zpz_sc00240.1.g00010.1.am.mk, Zpz_sc00240.1.g00020.1.am.mk, Zpz_sc00240.1.g00030.1.am.mk, Zpz_sc00241.1.g00380.1.am.mk, Zpz_sc00242.1.g00080.1.sm.mk, Zpz_sc00242.1.g00350.1.sm.mk, Zpz_sc00242.1.g00410.1.sm.mkhc,
Zpz_sc00243.1.g00400.1.am.mk, Zpz_sc00244.1.g00240.1.sm.mkhc, Zpz_sc00246.1.g00220.1.am.mk, Zpz_sc00246.1.g00230.1.am.mk, Zpz_sc00246.1.g00310.1.am.mk, Zpz_sc00246.1.g00410.1.sm.mk, Zpz_sc00251.1.g00200.1.sm.mkhc, Zpz_sc00251.1.g00210.1.sm.mkhc, Zpz_sc00254.1.g00260.1.sm.mkhc, Zpz_sc00257.1.g00130.1.sm.mk, Zpz_sc00257.1.g00210.1.am.mkhc, Zpz_sc00257.1.g00220.1.sm.mk, Zpz_sc00257.1.g00270.1.am.mk, Zpz_sc00257.1.g00440.1.sm.mk, Zpz_sc00257.1.g00450.1.am.mkhc, Zpz_sc00259.1.g00110.1.sm.mkhc, Zpz_sc00259.1.g00490.1.sm.mk, Zpz_sc00259.1.g00500.1.am.mk, Zpz_sc00260.1.g00160.1.sm.mkhc, Zpz_sc00261.1.g00440.1.am.mk, Zpz_sc00261.1.g00570.1.sm.mkhc, Zpz_sc00264.1.g00080.1.am.mk, Zpz_sc00264.1.g00330.1.sm.mkhc, Zpz_sc00264.1.g00360.1.sm.mkhc, Zpz_sc00264.1.g00370.1.sm.mkhc,
Zpz_sc00267.1.g00280.1.sm.mk, Zpz_sc00267.1.g00380.1.am.mkhc, Zpz_sc00269.1.g00360.1.am.mk, Zpz_sc00270.1.g00010.1.sm.mkhc, Zpz_sc00274.1.g00040.1.sm.mkhc, Zpz_sc00274.1.g00260.1.am.mkhc, Zpz_sc00275.1.g00170.1.sm.mk, Zpz_sc00275.1.g00180.1.am.mk, Zpz_sc00277.1.g00260.1.sm.mkhc, Zpz_sc00278.1.g00060.1.am.mkhc, Zpz_sc00278.1.g00170.1.am.mkhc, Zpz_sc00278.1.g00180.1.am.mk, Zpz_sc00278.1.g00460.1.sm.mkhc, Zpz_sc00281.1.g00290.1.am.mk, Zpz_sc00281.1.g00300.1.am.mk, Zpz_sc00281.1.g00340.1.sm.mk, Zpz_sc00281.1.g00350.1.sm.mkhc, Zpz_sc00282.1.g00020.1.sm.mk, Zpz_sc00282.1.g00300.1.sm.mkhc, Zpz_sc00283.1.g00160.1.sm.mk, Zpz_sc00284.1.g00140.1.am.mk, Zpz_sc00288.1.g00140.1.am.mk, Zpz_sc00289.1.g00040.1.sm.mkhc, Zpz_sc00289.1.g00050.1.sm.mk, Zpz_sc00289.1.g00230.1.sm.mkhc,
Zpz_sc00292.1.g00310.1.sm.mkhc, Zpz_sc00298.1.g00360.1.sm.mk, Zpz_sc00300.1.g00020.1.sm.mkhc, Zpz_sc00301.1.g00070.1.sm.mkhc, Zpz_sc00301.1.g00180.1.sm.mkhc, Zpz_sc00304.1.g00370.1.am.mk, Zpz_sc00307.1.g00020.1.am.mk, Zpz_sc00309.1.g00220.1.sm.mkhc, Zpz_sc00309.1.g00380.1.sm.mkhc, Zpz_sc00310.1.g00360.1.sm.mkhc, Zpz_sc00313.1.g00020.1.sm.mkhc, Zpz_sc00314.1.g00260.1.sm.mk, Zpz_sc00314.1.g00390.1.am.mk, Zpz_sc00315.1.g00010.1.sm.mkhc, Zpz_sc00315.1.g00020.1.sm.mkhc, Zpz_sc00315.1.g00460.1.sm.mkhc, Zpz_sc00327.1.g00180.1.sm.mkhc, Zpz_sc00334.1.g00110.1.sm.mkhc, Zpz_sc00336.1.g00070.1.sm.mkhc, Zpz_sc00336.1.g00210.1.sm.mkhc, Zpz_sc00336.1.g00280.1.sm.mkhc, Zpz_sc00337.1.g00080.1.am.mk, Zpz_sc00337.1.g00120.1.sm.mkhc, Zpz_sc00337.1.g00300.1.sm.mkhc, Zpz_sc00339.1.g00130.1.sm.mkhc,
Zpz_sc00339.1.g00270.1.sm.mkhc, Zpz_sc00341.1.g00050.1.am.mk, Zpz_sc00346.1.g00110.1.sm.mk, Zpz_sc00351.1.g00090.1.sm.mkhc, Zpz_sc00351.1.g00100.1.sm.mkhc, Zpz_sc00351.1.g00260.1.sm.mk, Zpz_sc00355.1.g00320.1.sm.mkhc, Zpz_sc00361.1.g00200.1.sm.mk, Zpz_sc00363.1.g00230.1.sm.mk, Zpz_sc00363.1.g00320.1.am.mk, Zpz_sc00363.1.g00400.1.am.mkhc, Zpz_sc00365.1.g00070.1.sm.mkhc, Zpz_sc00366.1.g00070.1.sm.mkhc, Zpz_sc00366.1.g00080.1.am.mk, Zpz_sc00366.1.g00330.1.sm.mkhc, Zpz_sc00368.1.g00080.1.sm.mkhc, Zpz_sc00368.1.g00350.1.am.mkhc, Zpz_sc00369.1.g00140.1.sm.mk, Zpz_sc00370.1.g00150.1.am.mk, Zpz_sc00371.1.g00090.1.sm.mkhc, Zpz_sc00371.1.g00190.1.sm.mk, Zpz_sc00372.1.g00040.1.am.mk, Zpz_sc00372.1.g00070.1.am.mkhc, Zpz_sc00372.1.g00170.1.sm.mkhc, Zpz_sc00372.1.g00330.1.sm.mk,
Zpz_sc00372.1.g00340.1.am.mk, Zpz_sc00373.1.g00360.1.am.mkhc, Zpz_sc00377.1.g00180.1.sm.mkhc, Zpz_sc00378.1.g00210.1.am.mk, Zpz_sc00379.1.g00240.1.sm.mk, Zpz_sc00381.1.g00110.1.am.mk, Zpz_sc00382.1.g00080.1.sm.mkhc, Zpz_sc00382.1.g00090.1.sm.mkhc, Zpz_sc00382.1.g00400.1.sm.mkhc, Zpz_sc00385.1.g00240.1.sm.mkhc, Zpz_sc00385.1.g00310.1.sm.mkhc, Zpz_sc00389.1.g00210.1.am.mk, Zpz_sc00390.1.g00180.1.sm.mkhc, Zpz_sc00393.1.g00170.1.sm.mkhc, Zpz_sc00398.1.g00250.1.sm.mkhc, Zpz_sc00406.1.g00280.1.am.mk, Zpz_sc00407.1.g00070.1.am.mk, Zpz_sc00408.1.g00090.1.am.mk, Zpz_sc00409.1.g00020.1.sm.mkhc, Zpz_sc00414.1.g00160.1.sm.mk, Zpz_sc00416.1.g00010.1.sm.mk, Zpz_sc00416.1.g00110.1.sm.mk, Zpz_sc00416.1.g00120.1.am.mk, Zpz_sc00422.1.g00210.1.am.mk, Zpz_sc00425.1.g00050.1.am.mk,
Zpz_sc00425.1.g00230.1.sm.mkhc, Zpz_sc00426.1.g00190.1.am.mkhc, Zpz_sc00426.1.g00300.1.am.mkhc, Zpz_sc00433.1.g00340.1.sm.mk, Zpz_sc00434.1.g00030.1.sm.mkhc, Zpz_sc00435.1.g00180.1.am.mk, Zpz_sc00435.1.g00190.1.sm.mkhc, Zpz_sc00437.1.g00110.1.sm.mkhc, Zpz_sc00437.1.g00200.1.sm.mk, Zpz_sc00437.1.g00240.1.am.mk, Zpz_sc00440.1.g00030.1.sm.mkhc, Zpz_sc00440.1.g00060.1.am.mk, Zpz_sc00443.1.g00160.1.sm.mkhc, Zpz_sc00443.1.g00310.1.sm.mkhc, Zpz_sc00445.1.g00370.1.am.mk, Zpz_sc00448.1.g00320.1.am.mk, Zpz_sc00449.1.g00070.1.sm.mkhc, Zpz_sc00449.1.g00140.1.sm.mk, Zpz_sc00449.1.g00150.1.am.mk, Zpz_sc00452.1.g00130.1.sm.mkhc, Zpz_sc00452.1.g00170.1.sm.mkhc, Zpz_sc00459.1.g00160.1.sm.mkhc, Zpz_sc00459.1.g00190.1.sm.mkhc, Zpz_sc00459.1.g00360.1.sm.mkhc, Zpz_sc00461.1.g00010.1.am.mk,
Zpz_sc00461.1.g00250.1.am.mkhc, Zpz_sc00461.1.g00300.1.sm.mkhc, Zpz_sc00466.1.g00070.1.am.mk, Zpz_sc00467.1.g00040.1.sm.mk, Zpz_sc00467.1.g00060.1.am.mk, Zpz_sc00467.1.g00100.1.sm.mkhc, Zpz_sc00468.1.g00130.1.am.mkhc, Zpz_sc00475.1.g00190.1.am.mk, Zpz_sc00477.1.g00030.1.am.mkhc, Zpz_sc00477.1.g00100.1.sm.mkhc, Zpz_sc00482.1.g00010.1.am.mk, Zpz_sc00482.1.g00120.1.sm.mkhc, Zpz_sc00485.1.g00170.1.sm.mkhc, Zpz_sc00485.1.g00300.1.sm.mkhc, Zpz_sc00497.1.g00260.1.am.mk, Zpz_sc00498.1.g00030.1.am.mk, Zpz_sc00499.1.g00240.1.sm.mkhc, Zpz_sc00505.1.g00100.1.am.mk, Zpz_sc00505.1.g00110.1.am.mk, Zpz_sc00509.1.g00300.1.sm.mkhc, Zpz_sc00510.1.g00110.1.am.mkhc, Zpz_sc00517.1.g00260.1.sm.mkhc, Zpz_sc00518.1.g00010.1.am.mk, Zpz_sc00519.1.g00070.1.am.mkhc, Zpz_sc00521.1.g00270.1.sm.mkhc,
Zpz_sc00521.1.g00380.1.sm.mkhc, Zpz_sc00522.1.g00020.1.sm.mk, Zpz_sc00522.1.g00090.1.sm.mkhc, Zpz_sc00522.1.g00100.1.sm.mkhc, Zpz_sc00522.1.g00310.1.sm.mkhc, Zpz_sc00524.1.g00220.1.am.mk, Zpz_sc00528.1.g00080.1.am.mk, Zpz_sc00529.1.g00210.1.sm.mk, Zpz_sc00532.1.g00260.1.sm.mk, Zpz_sc00533.1.g00080.1.am.mkhc, Zpz_sc00535.1.g00190.1.sm.mkhc, Zpz_sc00537.1.g00160.1.sm.mkhc, Zpz_sc00539.1.g00030.1.am.mk, Zpz_sc00539.1.g00090.1.sm.mkhc, Zpz_sc00539.1.g00120.1.sm.mk, Zpz_sc00539.1.g00130.1.sm.mk, Zpz_sc00544.1.g00100.1.sm.mkhc, Zpz_sc00545.1.g00110.1.sm.mk, Zpz_sc00546.1.g00020.1.am.mk, Zpz_sc00550.1.g00380.1.am.mkhc, Zpz_sc00552.1.g00070.1.am.mkhc, Zpz_sc00555.1.g00200.1.sm.mkhc, Zpz_sc00560.1.g00150.1.sm.mk, Zpz_sc00563.1.g00190.1.sm.mkhc, Zpz_sc00563.1.g00260.1.am.mk,
Zpz_sc00563.1.g00270.1.am.mk, Zpz_sc00564.1.g00050.1.am.mk, Zpz_sc00564.1.g00060.1.am.mk, Zpz_sc00565.1.g00190.1.sm.mkhc, Zpz_sc00565.1.g00200.1.am.mk, Zpz_sc00576.1.g00060.1.sm.mkhc, Zpz_sc00579.1.g00130.1.sm.mkhc, Zpz_sc00580.1.g00160.1.am.mkhc, Zpz_sc00581.1.g00190.1.am.mk, Zpz_sc00582.1.g00030.1.am.mk, Zpz_sc00586.1.g00070.1.sm.mkhc, Zpz_sc00588.1.g00370.1.sm.mkhc, Zpz_sc00591.1.g00210.1.sm.mkhc, Zpz_sc00593.1.g00090.1.sm.mk, Zpz_sc00595.1.g00310.1.am.mk, Zpz_sc00596.1.g00340.1.am.mkhc, Zpz_sc00598.1.g00120.1.sm.mk, Zpz_sc00598.1.g00130.1.sm.mkhc, Zpz_sc00605.1.g00020.1.sm.mkhc, Zpz_sc00605.1.g00100.1.am.mkhc, Zpz_sc00607.1.g00270.1.am.mkhc, Zpz_sc00608.1.g00190.1.am.mk, Zpz_sc00609.1.g00050.1.sm.mkhc, Zpz_sc00609.1.g00290.1.am.mk, Zpz_sc00613.1.g00060.1.am.mk,
Zpz_sc00621.1.g00070.1.sm.mkhc, Zpz_sc00631.1.g00260.1.sm.mkhc, Zpz_sc00638.1.g00130.1.am.mk, Zpz_sc00644.1.g00140.1.sm.mk, Zpz_sc00644.1.g00150.1.sm.mk, Zpz_sc00644.1.g00220.1.sm.mkhc, Zpz_sc00645.1.g00020.1.am.mk, Zpz_sc00645.1.g00130.1.am.mk, Zpz_sc00646.1.g00290.1.sm.mkhc, Zpz_sc00650.1.g00170.1.sm.mkhc, Zpz_sc00652.1.g00320.1.am.mkhc, Zpz_sc00653.1.g00020.1.sm.mkhc, Zpz_sc00659.1.g00150.1.sm.mkhc, Zpz_sc00659.1.g00280.1.sm.mkhc, Zpz_sc00659.1.g00290.1.am.mk, Zpz_sc00665.1.g00210.1.am.mk, Zpz_sc00668.1.g00100.1.sm.mkhc, Zpz_sc00675.1.g00200.1.sm.mk, Zpz_sc00675.1.g00230.1.sm.mkhc, Zpz_sc00676.1.g00050.1.am.mk, Zpz_sc00680.1.g00160.1.sm.mkhc, Zpz_sc00688.1.g00170.1.sm.mkhc, Zpz_sc00689.1.g00100.1.sm.mk, Zpz_sc00694.1.g00010.1.sm.mkhc, Zpz_sc00695.1.g00220.1.sm.mkhc,
Zpz_sc00700.1.g00210.1.am.mk, Zpz_sc00704.1.g00060.1.sm.mkhc, Zpz_sc00708.1.g00100.1.sm.mkhc, Zpz_sc00712.1.g00090.1.sm.mk, Zpz_sc00712.1.g00100.1.es.mkhc, Zpz_sc00712.1.g00150.1.sm.mkhc, Zpz_sc00716.1.g00040.1.sm.mk, Zpz_sc00717.1.g00200.1.sm.mkhc, Zpz_sc00717.1.g00310.1.am.mk, Zpz_sc00719.1.g00020.1.am.mk, Zpz_sc00722.1.g00130.1.sm.mkhc, Zpz_sc00725.1.g00050.1.am.mk, Zpz_sc00727.1.g00110.1.sm.mkhc, Zpz_sc00727.1.g00120.1.sm.mk, Zpz_sc00733.1.g00180.1.sm.mkhc, Zpz_sc00734.1.g00050.1.sm.mkhc, Zpz_sc00735.1.g00120.1.sm.mkhc, Zpz_sc00735.1.g00190.1.am.mk, Zpz_sc00745.1.g00010.1.sm.mk, Zpz_sc00759.1.g00130.1.sm.mkhc, Zpz_sc00763.1.g00160.1.sm.mk, Zpz_sc00763.1.g00190.1.sm.mk, Zpz_sc00764.1.g00210.1.sm.mkhc, Zpz_sc00764.1.g00220.1.sm.mkhc, Zpz_sc00767.1.g00050.1.sm.mkhc,
Zpz_sc00772.1.g00210.1.sm.mkhc, Zpz_sc00773.1.g00010.1.sm.mk, Zpz_sc00773.1.g00020.1.sm.mkhc, Zpz_sc00774.1.g00160.1.sm.mkhc, Zpz_sc00774.1.g00260.1.sm.mkhc, Zpz_sc00777.1.g00010.1.sm.mk, Zpz_sc00778.1.g00080.1.sm.mkhc, Zpz_sc00793.1.g00170.1.sm.mkhc, Zpz_sc00794.1.g00300.1.sm.mkhc, Zpz_sc00802.1.g00160.1.am.mkhc, Zpz_sc00814.1.g00150.1.sm.mkhc, Zpz_sc00816.1.g00030.1.sm.mk, Zpz_sc00816.1.g00040.1.am.mk, Zpz_sc00816.1.g00330.1.am.mk, Zpz_sc00817.1.g00230.1.sm.mkhc, Zpz_sc00817.1.g00240.1.am.mk, Zpz_sc00822.1.g00020.1.sm.mk, Zpz_sc00823.1.g00210.1.sm.mkhc, Zpz_sc00825.1.g00090.1.am.mk, Zpz_sc00829.1.g00120.1.sm.mkhc, Zpz_sc00830.1.g00120.1.sm.mk, Zpz_sc00831.1.g00260.1.sm.mkhc, Zpz_sc00835.1.g00190.1.sm.mkhc, Zpz_sc00835.1.g00200.1.am.mk, Zpz_sc00838.1.g00060.1.sm.mkhc,
Zpz_sc00838.1.g00320.1.sm.mkhc, Zpz_sc00839.1.g00130.1.sm.mkhc, Zpz_sc00841.1.g00020.1.sm.mkhc, Zpz_sc00841.1.g00240.1.sm.mkhc, Zpz_sc00843.1.g00010.1.sm.mk, Zpz_sc00844.1.g00240.1.sm.mkhc, Zpz_sc00846.1.g00020.1.sm.mk, Zpz_sc00847.1.g00050.1.sm.mkhc, Zpz_sc00850.1.g00010.1.sm.mkhc, Zpz_sc00851.1.g00160.1.sm.mkhc, Zpz_sc00851.1.g00230.1.sm.mkhc, Zpz_sc00854.1.g00070.1.sm.mkhc, Zpz_sc00854.1.g00080.1.am.mkhc, Zpz_sc00855.1.g00060.1.am.mkhc, Zpz_sc00858.1.g00010.1.sm.mk, Zpz_sc00858.1.g00120.1.sm.mkhc, Zpz_sc00858.1.g00180.1.am.mkhc, Zpz_sc00861.1.g00010.1.sm.mk, Zpz_sc00861.1.g00260.1.am.mk, Zpz_sc00867.1.g00030.1.am.mk, Zpz_sc00868.1.g00210.1.sm.mkhc, Zpz_sc00869.1.g00190.1.sm.mk, Zpz_sc00875.1.g00040.1.am.mkhc, Zpz_sc00878.1.g00280.1.es.mkhc, Zpz_sc00879.1.g00060.1.sm.mkhc,
Zpz_sc00881.1.g00070.1.sm.mk, Zpz_sc00883.1.g00120.1.sm.mk, Zpz_sc00889.1.g00290.1.sm.mkhc, Zpz_sc00893.1.g00070.1.sm.mk, Zpz_sc00894.1.g00110.1.am.mk, Zpz_sc00897.1.g00200.1.sm.mkhc, Zpz_sc00897.1.g00210.1.sm.mkhc, Zpz_sc00898.1.g00030.1.am.mk, Zpz_sc00899.1.g00180.1.am.mk, Zpz_sc00900.1.g00280.1.am.mkhc, Zpz_sc00903.1.g00040.1.sm.mkhc, Zpz_sc00907.1.g00080.1.sm.mk, Zpz_sc00907.1.g00240.1.am.mk, Zpz_sc00911.1.g00020.1.sm.mkhc, Zpz_sc00911.1.g00040.1.am.mk, Zpz_sc00911.1.g00060.1.sm.mkhc, Zpz_sc00919.1.g00040.1.am.mk, Zpz_sc00919.1.g00170.1.am.mk, Zpz_sc00923.1.g00190.1.am.mk, Zpz_sc00924.1.g00150.1.sm.mkhc, Zpz_sc00924.1.g00160.1.sm.mkhc, Zpz_sc00926.1.g00040.1.sm.mkhc, Zpz_sc00933.1.g00070.1.sm.mkhc, Zpz_sc00935.1.g00220.1.am.mk, Zpz_sc00935.1.g00230.1.am.mk,
Zpz_sc00940.1.g00240.1.sm.mkhc, Zpz_sc00941.1.g00060.1.sm.mk, Zpz_sc00950.1.g00240.1.sm.mk, Zpz_sc00951.1.g00050.1.sm.mkhc, Zpz_sc00952.1.g00140.1.sm.mkhc, Zpz_sc00956.1.g00100.1.sm.mkhc, Zpz_sc00961.1.g00090.1.am.mk, Zpz_sc00964.1.g00140.1.am.mk, Zpz_sc00964.1.g00150.1.am.mk, Zpz_sc00966.1.g00140.1.am.mkhc, Zpz_sc00970.1.g00100.1.am.mkhc, Zpz_sc00973.1.g00110.1.sm.mk, Zpz_sc00974.1.g00020.1.am.mk, Zpz_sc00976.1.g00030.1.am.mk, Zpz_sc00982.1.g00070.1.sm.mk, Zpz_sc00985.1.g00080.1.am.mk, Zpz_sc00985.1.g00090.1.sm.mk, Zpz_sc00986.1.g00210.1.sm.mkhc, Zpz_sc00987.1.g00120.1.sm.mkhc, Zpz_sc00990.1.g00140.1.sm.mkhc, Zpz_sc00991.1.g00010.1.am.mk, Zpz_sc00991.1.g00110.1.am.mk, Zpz_sc00991.1.g00130.1.am.mk, Zpz_sc00991.1.g00140.1.sm.mkhc, Zpz_sc00992.1.g00030.1.am.mkhc,
Zpz_sc00994.1.g00030.1.sm.mk, Zpz_sc01005.1.g00150.1.am.mk, Zpz_sc01008.1.g00120.1.am.mk, Zpz_sc01008.1.g00280.1.am.mk, Zpz_sc01012.1.g00060.1.am.mk, Zpz_sc01020.1.g00030.1.am.mkhc, Zpz_sc01021.1.g00100.1.sm.mkhc, Zpz_sc01027.1.g00110.1.sm.mk, Zpz_sc01027.1.g00120.1.sm.mkhc, Zpz_sc01028.1.g00060.1.am.mkhc, Zpz_sc01028.1.g00100.1.sm.mkhc, Zpz_sc01032.1.g00190.1.am.mk, Zpz_sc01036.1.g00060.1.am.mkhc, Zpz_sc01039.1.g00150.1.sm.mk, Zpz_sc01039.1.g00160.1.sm.mkhc, Zpz_sc01045.1.g00040.1.am.mk, Zpz_sc01045.1.g00250.1.sm.mkhc, Zpz_sc01051.1.g00150.1.sm.mk, Zpz_sc01051.1.g00160.1.sm.mkhc, Zpz_sc01052.1.g00030.1.am.mk, Zpz_sc01056.1.g00010.1.am.mk, Zpz_sc01064.1.g00120.1.sm.mk, Zpz_sc01077.1.g00110.1.sm.mk, Zpz_sc01078.1.g00080.1.sm.mk, Zpz_sc01081.1.g00140.1.am.mkhc,
Zpz_sc01085.1.g00180.1.sm.mkhc, Zpz_sc01088.1.g00210.1.sm.mkhc, Zpz_sc01092.1.g00210.1.am.mkhc, Zpz_sc01093.1.g00190.1.sm.mkhc, Zpz_sc01094.1.g00010.1.am.mk, Zpz_sc01094.1.g00110.1.sm.mk, Zpz_sc01095.1.g00150.1.sm.mkhc, Zpz_sc01101.1.g00200.1.sm.mk, Zpz_sc01111.1.g00090.1.am.mk, Zpz_sc01111.1.g00100.1.am.mk, Zpz_sc01114.1.g00070.1.am.mkhc, Zpz_sc01121.1.g00040.1.am.mk, Zpz_sc01129.1.g00050.1.sm.mk, Zpz_sc01129.1.g00060.1.sm.mk, Zpz_sc01134.1.g00090.1.am.mk, Zpz_sc01134.1.g00170.1.es.mkhc, Zpz_sc01135.1.g00140.1.sm.mk, Zpz_sc01140.1.g00130.1.sm.mkhc, Zpz_sc01141.1.g00070.1.sm.mkhc, Zpz_sc01147.1.g00210.1.sm.mkhc, Zpz_sc01148.1.g00100.1.am.mkhc, Zpz_sc01161.1.g00100.1.sm.mk, Zpz_sc01162.1.g00150.1.am.mkhc, Zpz_sc01163.1.g00160.1.sm.mkhc, Zpz_sc01166.1.g00090.1.sm.mk,
Zpz_sc01172.1.g00060.1.sm.mkhc, Zpz_sc01189.1.g00070.1.sm.mk, Zpz_sc01189.1.g00230.1.sm.mkhc, Zpz_sc01189.1.g00240.1.am.mkhc, Zpz_sc01194.1.g00010.1.sm.mkhc, Zpz_sc01201.1.g00090.1.am.mk, Zpz_sc01201.1.g00120.1.sm.mkhc, Zpz_sc01202.1.g00150.1.am.mk, Zpz_sc01205.1.g00250.1.am.mk, Zpz_sc01211.1.g00150.1.sm.mk, Zpz_sc01221.1.g00220.1.sm.mk, Zpz_sc01223.1.g00080.1.sm.mkhc, Zpz_sc01223.1.g00090.1.sm.mk, Zpz_sc01223.1.g00100.1.sm.mk, Zpz_sc01223.1.g00110.1.am.mk, Zpz_sc01224.1.g00190.1.sm.mk, Zpz_sc01225.1.g00020.1.sm.mkhc, Zpz_sc01228.1.g00020.1.am.mk, Zpz_sc01228.1.g00030.1.sm.mk, Zpz_sc01237.1.g00060.1.sm.mkhc, Zpz_sc01240.1.g00130.1.sm.mk, Zpz_sc01250.1.g00160.1.am.mk, Zpz_sc01254.1.g00190.1.am.mk, Zpz_sc01255.1.g00020.1.sm.mkhc, Zpz_sc01263.1.g00090.1.am.mk,
Zpz_sc01265.1.g00050.1.am.mk, Zpz_sc01275.1.g00090.1.sm.mk, Zpz_sc01276.1.g00180.1.am.mk, Zpz_sc01277.1.g00140.1.am.mk, Zpz_sc01286.1.g00070.1.am.mk, Zpz_sc01286.1.g00080.1.sm.mkhc, Zpz_sc01289.1.g00080.1.am.mk, Zpz_sc01291.1.g00110.1.am.mkhc, Zpz_sc01292.1.g00130.1.sm.mk, Zpz_sc01296.1.g00190.1.sm.mk, Zpz_sc01312.1.g00140.1.sm.mkhc, Zpz_sc01312.1.g00150.1.sm.mk, Zpz_sc01313.1.g00050.1.sm.mkhc, Zpz_sc01317.1.g00120.1.sm.mkhc, Zpz_sc01322.1.g00200.1.sm.mkhc, Zpz_sc01323.1.g00090.1.sm.mkhc, Zpz_sc01327.1.g00050.1.am.mk, Zpz_sc01329.1.g00120.1.sm.mkhc, Zpz_sc01330.1.g00120.1.am.mk, Zpz_sc01333.1.g00030.1.es.mkhc, Zpz_sc01333.1.g00110.1.sm.mkhc, Zpz_sc01334.1.g00020.1.am.mk, Zpz_sc01335.1.g00070.1.am.mk, Zpz_sc01337.1.g00090.1.sm.mk, Zpz_sc01346.1.g00040.1.sm.mkhc,
Zpz_sc01350.1.g00120.1.am.mk, Zpz_sc01357.1.g00110.1.am.mk, Zpz_sc01367.1.g00020.1.am.mkhc, Zpz_sc01368.1.g00040.1.sm.mk, Zpz_sc01368.1.g00050.1.sm.mkhc, Zpz_sc01375.1.g00140.1.sm.mkhc, Zpz_sc01376.1.g00020.1.am.mkhc, Zpz_sc01376.1.g00050.1.sm.mkhc, Zpz_sc01376.1.g00070.1.am.mk, Zpz_sc01380.1.g00050.1.sm.mk, Zpz_sc01381.1.g00170.1.sm.mk, Zpz_sc01384.1.g00100.1.sm.mkhc, Zpz_sc01389.1.g00060.1.sm.mk, Zpz_sc01392.1.g00020.1.sm.mkhc, Zpz_sc01393.1.g00050.1.am.mk, Zpz_sc01394.1.g00080.1.am.mk, Zpz_sc01394.1.g00100.1.am.mk, Zpz_sc01396.1.g00010.1.sm.mk, Zpz_sc01397.1.g00220.1.sm.mkhc, Zpz_sc01401.1.g00150.1.am.mk, Zpz_sc01401.1.g00160.1.am.mk, Zpz_sc01403.1.g00080.1.sm.mkhc, Zpz_sc01405.1.g00150.1.am.mkhc, Zpz_sc01411.1.g00130.1.sm.mk, Zpz_sc01414.1.g00030.1.sm.mkhc,
Zpz_sc01417.1.g00140.1.sm.mkhc, Zpz_sc01417.1.g00220.1.sm.mk, Zpz_sc01425.1.g00100.1.sm.mk, Zpz_sc01431.1.g00010.1.am.mk, Zpz_sc01431.1.g00020.1.am.mk, Zpz_sc01431.1.g00120.1.sm.mkhc, Zpz_sc01446.1.g00100.1.sm.mkhc, Zpz_sc01453.1.g00100.1.sm.mk, Zpz_sc01469.1.g00050.1.sm.mkhc, Zpz_sc01482.1.g00020.1.sm.mkhc, Zpz_sc01482.1.g00120.1.sm.mkhc, Zpz_sc01496.1.g00020.1.am.mk, Zpz_sc01496.1.g00030.1.am.mk, Zpz_sc01496.1.g00170.1.sm.mkhc, Zpz_sc01496.1.g00180.1.sm.mk, Zpz_sc01506.1.g00040.1.am.mkhc, Zpz_sc01506.1.g00050.1.sm.mk, Zpz_sc01506.1.g00150.1.am.mk, Zpz_sc01509.1.g00070.1.sm.mkhc, Zpz_sc01511.1.g00060.1.sm.mkhc, Zpz_sc01511.1.g00070.1.sm.mk, Zpz_sc01516.1.g00220.1.am.mk, Zpz_sc01516.1.g00270.1.sm.mkhc, Zpz_sc01517.1.g00030.1.sm.mkhc, Zpz_sc01518.1.g00020.1.sm.mkhc,
Zpz_sc01518.1.g00050.1.sm.mkhc, Zpz_sc01528.1.g00050.1.am.mk, Zpz_sc01532.1.g00050.1.sm.mkhc, Zpz_sc01536.1.g00050.1.am.mk, Zpz_sc01536.1.g00140.1.sm.mk, Zpz_sc01536.1.g00190.1.sm.mkhc, Zpz_sc01547.1.g00140.1.sm.mk, Zpz_sc01559.1.g00110.1.am.mk, Zpz_sc01559.1.g00180.1.sm.mkhc, Zpz_sc01559.1.g00190.1.sm.mkhc, Zpz_sc01563.1.g00100.1.sm.mkhc, Zpz_sc01572.1.g00030.1.am.mk, Zpz_sc01579.1.g00130.1.sm.mkhc, Zpz_sc01579.1.g00190.1.am.mk, Zpz_sc01579.1.g00200.1.am.mk, Zpz_sc01581.1.g00040.1.am.mkhc, Zpz_sc01605.1.g00030.1.sm.mk, Zpz_sc01606.1.g00020.1.sm.mk, Zpz_sc01607.1.g00140.1.sm.mkhc, Zpz_sc01611.1.g00120.1.am.mk, Zpz_sc01611.1.g00130.1.sm.mk, Zpz_sc01630.1.g00160.1.sm.mkhc, Zpz_sc01635.1.g00050.1.sm.mk, Zpz_sc01635.1.g00090.1.am.mkhc, Zpz_sc01647.1.g00170.1.sm.mk,
Zpz_sc01649.1.g00050.1.am.mk, Zpz_sc01653.1.g00170.1.am.mk, Zpz_sc01653.1.g00180.1.sm.mk, Zpz_sc01655.1.g00060.1.sm.mkhc, Zpz_sc01662.1.g00100.1.sm.mk, Zpz_sc01662.1.g00210.1.am.mk, Zpz_sc01664.1.g00020.1.am.mk, Zpz_sc01668.1.g00130.1.sm.mk, Zpz_sc01668.1.g00190.1.am.mk, Zpz_sc01671.1.g00160.1.sm.mk, Zpz_sc01674.1.g00040.1.am.mk, Zpz_sc01674.1.g00050.1.am.mk, Zpz_sc01675.1.g00070.1.am.mk, Zpz_sc01676.1.g00070.1.am.mk, Zpz_sc01676.1.g00090.1.sm.mkhc, Zpz_sc01676.1.g00110.1.am.mk, Zpz_sc01686.1.g00030.1.am.mkhc, Zpz_sc01689.1.g00020.1.am.mk, Zpz_sc01689.1.g00120.1.sm.mk, Zpz_sc01696.1.g00130.1.sm.mk, Zpz_sc01696.1.g00140.1.am.mk, Zpz_sc01705.1.g00030.1.sm.mk, Zpz_sc01706.1.g00150.1.sm.mk, Zpz_sc01710.1.g00050.1.sm.mk, Zpz_sc01717.1.g00140.1.sm.mk,
Zpz_sc01720.1.g00020.1.am.mkhc, Zpz_sc01724.1.g00030.1.sm.mkhc, Zpz_sc01727.1.g00180.1.sm.mk, Zpz_sc01728.1.g00010.1.am.mk, Zpz_sc01729.1.g00060.1.sm.mk, Zpz_sc01734.1.g00080.1.am.mk, Zpz_sc01738.1.g00060.1.am.mk, Zpz_sc01740.1.g00020.1.sm.mk, Zpz_sc01748.1.g00050.1.sm.mkhc, Zpz_sc01759.1.g00010.1.sm.mkhc, Zpz_sc01762.1.g00080.1.sm.mkhc, Zpz_sc01766.1.g00030.1.am.mk, Zpz_sc01766.1.g00040.1.sm.mkhc, Zpz_sc01781.1.g00050.1.am.mkhc, Zpz_sc01793.1.g00170.1.am.mkhc, Zpz_sc01795.1.g00020.1.sm.mk, Zpz_sc01801.1.g00040.1.sm.mkhc, Zpz_sc01803.1.g00150.1.sm.mk, Zpz_sc01809.1.g00010.1.sm.mkhc, Zpz_sc01809.1.g00150.1.sm.mk, Zpz_sc01821.1.g00180.1.am.mk, Zpz_sc01826.1.g00050.1.sm.mkhc, Zpz_sc01831.1.g00010.1.am.mk, Zpz_sc01837.1.g00010.1.am.mk, Zpz_sc01852.1.g00050.1.am.mkhc,
Zpz_sc01855.1.g00080.1.am.mk, Zpz_sc01860.1.g00070.1.sm.mk, Zpz_sc01879.1.g00130.1.sm.mk, Zpz_sc01879.1.g00150.1.sm.mk, Zpz_sc01880.1.g00090.1.sm.mk, Zpz_sc01884.1.g00090.1.sm.mkhc, Zpz_sc01885.1.g00140.1.sm.mkhc, Zpz_sc01887.1.g00060.1.sm.mkhc, Zpz_sc01891.1.g00030.1.sm.mk, Zpz_sc01892.1.g00030.1.sm.mk, Zpz_sc01894.1.g00040.1.am.mk, Zpz_sc01894.1.g00060.1.am.mk, Zpz_sc01894.1.g00110.1.am.mk, Zpz_sc01894.1.g00120.1.am.mk, Zpz_sc01900.1.g00090.1.am.mk, Zpz_sc01900.1.g00100.1.am.mk, Zpz_sc01901.1.g00060.1.sm.mkhc, Zpz_sc01902.1.g00020.1.sm.mkhc, Zpz_sc01912.1.g00080.1.sm.mkhc, Zpz_sc01913.1.g00110.1.sm.mkhc, Zpz_sc01913.1.g00120.1.am.mk, Zpz_sc01916.1.g00140.1.sm.mkhc, Zpz_sc01923.1.g00050.1.am.mk, Zpz_sc01952.1.g00130.1.am.mk, Zpz_sc01952.1.g00140.1.am.mk,
Zpz_sc01956.1.g00050.1.sm.mkhc, Zpz_sc01957.1.g00100.1.sm.mkhc, Zpz_sc01966.1.g00030.1.sm.mk, Zpz_sc01966.1.g00050.1.am.mk, Zpz_sc01987.1.g00080.1.sm.mk, Zpz_sc01994.1.g00060.1.sm.mk, Zpz_sc01996.1.g00040.1.sm.mkhc, Zpz_sc01998.1.g00030.1.sm.mk, Zpz_sc01998.1.g00070.1.sm.mkhc, Zpz_sc02013.1.g00160.1.am.mkhc, Zpz_sc02022.1.g00010.1.am.mk, Zpz_sc02026.1.g00130.1.sm.mkhc, Zpz_sc02044.1.g00110.1.sm.mk, Zpz_sc02047.1.g00070.1.sm.mkhc, Zpz_sc02052.1.g00100.1.am.mk, Zpz_sc02058.1.g00030.1.am.mk, Zpz_sc02061.1.g00020.1.am.mkhc, Zpz_sc02061.1.g00030.1.am.mk, Zpz_sc02067.1.g00030.1.sm.mkhc, Zpz_sc02069.1.g00140.1.am.mkhc, Zpz_sc02073.1.g00050.1.am.mk, Zpz_sc02073.1.g00060.1.sm.mkhc, Zpz_sc02080.1.g00080.1.sm.mk, Zpz_sc02080.1.g00090.1.sm.mkhc, Zpz_sc02089.1.g00030.1.sm.mkhc,
Zpz_sc02094.1.g00020.1.sm.mkhc, Zpz_sc02100.1.g00050.1.sm.mkhc, Zpz_sc02116.1.g00110.1.sm.mk, Zpz_sc02124.1.g00020.1.sm.mkhc, Zpz_sc02126.1.g00050.1.sm.mkhc, Zpz_sc02133.1.g00140.1.am.mkhc, Zpz_sc02137.1.g00040.1.sm.mkhc, Zpz_sc02139.1.g00040.1.am.mk, Zpz_sc02143.1.g00020.1.am.mk, Zpz_sc02155.1.g00020.1.sm.mkhc, Zpz_sc02162.1.g00030.1.sm.mk, Zpz_sc02182.1.g00090.1.sm.mkhc, Zpz_sc02182.1.g00100.1.sm.mkhc, Zpz_sc02185.1.g00040.1.sm.mkhc, Zpz_sc02185.1.g00050.1.sm.mkhc, Zpz_sc02188.1.g00050.1.sm.mkhc, Zpz_sc02195.1.g00080.1.sm.mkhc, Zpz_sc02195.1.g00090.1.am.mk, Zpz_sc02200.1.g00030.1.am.mk, Zpz_sc02207.1.g00040.1.sm.mkhc, Zpz_sc02213.1.g00040.1.sm.mk, Zpz_sc02227.1.g00020.1.sm.mkhc, Zpz_sc02227.1.g00030.1.sm.mkhc, Zpz_sc02250.1.g00110.1.sm.mk, Zpz_sc02256.1.g00030.1.sm.mkhc
